A KEGG organism pathway
Organism: Aromatoleum aromaticum (Prokaryotes > Bacteria > Betaproteobacteria > Aromatoleum)
The steps and any description are KEGG's general ones. This genome's genes are matched to them by orthology.

[Reaction sequence 1]
Step 1: alpha-D-Glucose => alpha-D-Glucose 6-phosphate. ATP + alpha-D-Glucose <=> ADP + alpha-D-Glucose 6-phosphate (R01786, EC 2.7.1.2). Catalysed by glucokinase: glk (ebA584).
Step 2: alpha-D-Glucose 6-phosphate <=> D-Fructose 6-phosphate (R13199, EC 5.3.1.9). Catalysed by glucose-6-phosphate isomerase: pgi (ebA5208).
Step 3: D-Fructose 6-phosphate => D-Fructose 1,6-bisphosphate. ATP + D-Fructose 6-phosphate <=> ADP + D-Fructose 1,6-bisphosphate (R00756, EC 2.7.1.11). Catalysed by ATP-dependent phosphofructokinase / diphosphate-dependent phosphofructokinase: pfkA (ebA5088).
Step 4: D-Fructose 1,6-bisphosphate <=> Glycerone phosphate + D-Glyceraldehyde 3-phosphate (R01068, EC 4.1.2.13). Catalysed by fructose-bisphosphate aldolase, class II: fbaA (ebA1107).
Step 5: Glycerone phosphate <=> D-Glyceraldehyde 3-phosphate. D-Glyceraldehyde 3-phosphate <=> Glycerone phosphate (R01015, EC 5.3.1.1). Catalysed by triosephosphate isomerase (TIM): tpiA (ebA4831).
Step 6: D-Glyceraldehyde 3-phosphate <=> 3-Phospho-D-glyceroyl phosphate. D-Glyceraldehyde 3-phosphate + Orthophosphate + NAD+ <=> 3-Phospho-D-glyceroyl phosphate + NADH + H+ (R01061, EC 1.2.1.12). Catalysed by glyceraldehyde 3-phosphate dehydrogenase (phosphorylating): gapA (ebA1102).
Step 7: 3-Phospho-D-glyceroyl phosphate <=> 3-Phospho-D-glycerate. ATP + 3-Phospho-D-glycerate <=> ADP + 3-Phospho-D-glyceroyl phosphate (R01512, EC 2.7.2.3). Catalysed by phosphoglycerate kinase: pgk (ebA1103).
Step 8: 3-Phospho-D-glycerate <=> 2-Phospho-D-glycerate. 2-Phospho-D-glycerate <=> 3-Phospho-D-glycerate (R01518, EC 5.4.2.11). Catalysed by 2,3-bisphosphoglycerate-dependent phosphoglycerate mutase: gpmA (ebA1052); 2,3-bisphosphoglycerate-dependent phosphoglycerate mutase: gpmB (ebA1038).
Step 9: 2-Phospho-D-glycerate <=> Phosphoenolpyruvate. 2-Phospho-D-glycerate <=> Phosphoenolpyruvate + H2O (R00658, EC 4.2.1.11). Catalysed by enolase 1/2/3: eno (ebA6162).
Step 10: Phosphoenolpyruvate => Pyruvate. ATP + Pyruvate <=> ADP + Phosphoenolpyruvate (R00200, EC 2.7.1.40). Catalysed by pyruvate kinase: pykA (ebA1105).

[Reaction sequence 2]
Step 1: Oxaloacetate => Phosphoenolpyruvate. GTP + Oxaloacetate <=> GDP + Phosphoenolpyruvate + CO2 (R00431, EC 4.1.1.32). Catalysed by phosphoenolpyruvate carboxykinase (GTP): ppcK (ebA4040). Alternatively: ITP + Oxaloacetate <=> IDP + Phosphoenolpyruvate + CO2 (R00726, EC 4.1.1.32). Catalysed by phosphoenolpyruvate carboxykinase (GTP): ppcK.
Step 2: Phosphoenolpyruvate <=> 2-Phospho-D-glycerate. Reaction R00658 (eno), as in step 9 of reaction sequence 1.
Step 3: 2-Phospho-D-glycerate <=> 3-Phospho-D-glycerate. Reaction R01518 (gpmA, gpmB), as in step 8 of reaction sequence 1.
Step 4: 3-Phospho-D-glycerate <=> 3-Phospho-D-glyceroyl phosphate. Reaction R01512 (pgk), as in step 7 of reaction sequence 1.
Step 5: 3-Phospho-D-glyceroyl phosphate <=> D-Glyceraldehyde 3-phosphate. Reaction R01061 (gapA), as in step 6 of reaction sequence 1.
Step 6: D-Glyceraldehyde 3-phosphate <=> Glycerone phosphate. Reaction R01015 (tpiA), as in step 5 of reaction sequence 1.
Step 7: Glycerone phosphate + D-Glyceraldehyde 3-phosphate <=> D-Fructose 1,6-bisphosphate. Reaction R01068 (fbaA), as in step 4 of reaction sequence 1.
Step 8: D-Fructose 1,6-bisphosphate => D-Fructose 6-phosphate. D-Fructose 1,6-bisphosphate + H2O <=> D-Fructose 6-phosphate + Orthophosphate (R00762, EC 3.1.3.11). Catalysed by fructose-1,6-bisphosphatase I: fbp (ebA1191).

[Reaction sequence 3]
Step 1: Pyruvate + Thiamin diphosphate => 2-(alpha-Hydroxyethyl)thiamine diphosphate. Pyruvate + Thiamin diphosphate <=> 2-(alpha-Hydroxyethyl)thiamine diphosphate + CO2 (R00014, EC 1.2.4.1). Catalysed by pyruvate dehydrogenase E1 component: aceE (ebA133).
Step 2: 2-(alpha-Hydroxyethyl)thiamine diphosphate + Enzyme N6-(lipoyl)lysine <=> [Dihydrolipoyllysine-residue acetyltransferase] S-acetyldihydrolipoyllysine + Thiamin diphosphate (R03270, EC 1.2.4.1). Catalysed by pyruvate dehydrogenase E1 component: aceE.
Step 3: [Dihydrolipoyllysine-residue acetyltransferase] S-acetyldihydrolipoyllysine <=> Acetyl-CoA + Enzyme N6-(dihydrolipoyl)lysine. Acetyl-CoA + Enzyme N6-(dihydrolipoyl)lysine <=> CoA + [Dihydrolipoyllysine-residue acetyltransferase] S-acetyldihydrolipoyllysine (R02569, EC 2.3.1.12). Catalysed by pyruvate dehydrogenase E2 component (dihydrolipoyllysine-residue acetyltransferase): aceF (ebA135).
- Alternative to steps 1-3: Pyruvate => Acetyl-CoA. Pyruvate + CoA + NAD+ <=> Acetyl-CoA + CO2 + NADH + H+ (R00209, EC 1.2.1.104). Catalysed by pyruvate dehydrogenase E1 component: aceE; dihydrolipoyl dehydrogenase: lpd (ebA136), ldp (ebA6683); pyruvate dehydrogenase E2 component (dihydrolipoyllysine-residue acetyltransferase): aceF. Alternatively: 2 Reduced ferredoxin + Acetyl-CoA + CO2 + 2 H+ <=> 2 Oxidized ferredoxin + Pyruvate + CoA (R01196, EC 1.2.7.11). Catalysed by 2-oxoglutarate/2-oxoacid ferredoxin oxidoreductase subunit alpha: korA2 (ebA3149), korA (ebA4588), korA1 (p2A13); 2-oxoglutarate/2-oxoacid ferredoxin oxidoreductase subunit beta: korB2 (ebA3150), korB (ebA4589), korB1 (p2A16).
Step 4: Enzyme N6-(dihydrolipoyl)lysine <=> Enzyme N6-(lipoyl)lysine. Enzyme N6-(dihydrolipoyl)lysine + NAD+ <=> Enzyme N6-(lipoyl)lysine + NADH + H+ (R07618, EC 1.8.1.4). Catalysed by dihydrolipoyl dehydrogenase: lpd, ldp.

[Further reactions]
- beta-D-Glucose => beta-D-Glucose 6-phosphate. ATP + beta-D-Glucose <=> ADP + beta-D-Glucose 6-phosphate (R01600, EC 2.7.1.2). Catalysed by glucokinase: glk.
- alpha-D-Glucose 6-phosphate <=> beta-D-Glucose 6-phosphate (R02739, EC 5.1.3.15, 5.3.1.9). Catalysed by glucose-6-phosphate 1-epimerase: ebA6832; glucose-6-phosphate isomerase: pgi.
- alpha-D-Glucose 6-phosphate <=> beta-D-Fructose 6-phosphate (R02740, EC 5.3.1.9). Catalysed by glucose-6-phosphate isomerase: pgi.
- D-Fructose 6-phosphate <=> D-Fructose 1,6-bisphosphate. Diphosphate + D-Fructose 6-phosphate <=> Orthophosphate + D-Fructose 1,6-bisphosphate (R00764, EC 2.7.1.90). Catalysed by ATP-dependent phosphofructokinase / diphosphate-dependent phosphofructokinase: pfkA.
- Pyruvate <=> Phosphoenolpyruvate. ATP + Pyruvate + H2O <=> AMP + Phosphoenolpyruvate + Orthophosphate (R00199, EC 2.7.9.2). Catalysed by pyruvate, water dikinase: ppsA (ebA5781), ppsB (ebA5783), pps (ebA5830).
- Acetyl-CoA => Acetate. ATP + Acetate + CoA <=> ADP + Acetyl-CoA + Orthophosphate (R00229, EC 6.2.1.13). Catalysed by acetate---CoA ligase (ADP-forming): ebA2194, ferA (ebA5611), ferA (ebA5667).
- Acetate => Acetyl-CoA. ATP + Acetate + CoA <=> AMP + Diphosphate + Acetyl-CoA (R00235, EC 6.2.1.1). Catalysed by acetyl-CoA synthetase: acsA (ebA1206), acsA (ebA172), ebA4717.
- Acetaldehyde <=> Acetate. Acetaldehyde + NAD+ + H2O <=> Acetate + NADH + H+ (R00710, EC 1.2.1.3). Catalysed by aldehyde dehydrogenase (NAD+): betB (ebA4621); alcohol / (R,R)-butanediol / aldehyde dehydrogenase: ebA3118.
- Acetaldehyde <=> Acetate. Acetaldehyde + NADP+ + H2O <=> Acetate + NADPH + H+ (R00711, EC 1.2.1.-). Catalysed by aldehyde dehydrogenase: dhaL (ebA2242), aldB (ebA4625).
- Ethanol <=> Acetaldehyde. Ethanol + NAD+ <=> Acetaldehyde + NADH + H+ (R00754, EC 1.1.1.1). Catalysed by S-(hydroxymethyl)glutathione dehydrogenase / alcohol dehydrogenase: fdhG (ebA5713); alcohol dehydrogenase: adhB (ebA4623); alcohol / (R,R)-butanediol / aldehyde dehydrogenase: ebA3118.
- D-Glucose 1-phosphate <=> alpha-D-Glucose 6-phosphate (R00959, EC 5.4.2.2). Catalysed by phosphomannomutase / phosphoglucomutase: ebA996.

Name of this pathway: Glycolysis / Gluconeogenesis - Aromatoleum aromaticum
KEGG pathway eba00010
Class: Metabolism > Carbohydrate metabolism

[Modules complete in this genome]
- Glycolysis, core module involving three-carbon compounds (M00002)
- Gluconeogenesis, oxaloacetate => fructose-6P (M00003)
- Glycolysis (Embden-Meyerhof pathway), glucose => pyruvate (M00001)
- Pyruvate oxidation, pyruvate => acetyl-CoA (M00307)
